Organism: Thermoanaerobacterium thermosaccharolyticum DSM 571. Proteins placed by automatic annotation (unreviewed entries).

Sub-pathway: protein N(6)-(lipoyl)lysine from lipoate
Step 1 of 2: lipoate--protein ligase (EC 6.3.1.20). Genes: Tthe_1956 (D9TTW4)
  L-lysyl-[lipoyl-carrier protein] + (R)-lipoate + ATP = N(6)-[(R)-lipoyl]-L-lysyl-[lipoyl-carrier protein] + AMP + diphosphate + H(+) [RHEA:49288]

Pathway: protein lipoylation via exogenous pathway (protein modification) in Thermoanaerobacterium thermosaccharolyticum DSM 571.
